One subsystem of AGORA2 Fusicatenibacter saccharivorans ERR1022437, a genome-scale metabolic model of Fusicatenibacter saccharivorans ERR1022437, version 2.01: 18 reactions and 16 genes.

1. Adenosylhomocysteinase, EC 3.3.1.1
   S-Adenosyl-L-homocysteine + H2O <-> Adenosine + L-homocysteine  (cytosol)
   Genes: ERR1022437.contigs.RAST.CDS.3332

2. O-Acetyl-L-homoserine acetate-lyase, EC 2.5.1.49
   O-Acetyl-L-homoserine + Reduced thioredoxin + thiosulfate(2-) <-> Acetate + H+ + L-homocysteine + Sulfite + Oxidized thioredoxin  (cytosol)
   Genes: ERR1022437.contigs.RAST.CDS.2252 or ERR1022437.contigs.RAST.CDS.1078

3. cysteine synthase (Thiosulfate), EC 2.5.1.47
   O-Acetyl-L-serine + Reduced thioredoxin + thiosulfate(2-) <-> Acetate + L-cysteine + H+ + Sulfite + Oxidized thioredoxin  (cytosol)
   Genes: ERR1022437.contigs.RAST.CDS.1076

4. Cysteine Desulfhydrase, EC 4.4.1.1
   L-cysteine + H2O -> Hydrogen sulfide + Ammonium + Pyruvate  (cytosol)
   Genes: ERR1022437.contigs.RAST.CDS.704

5. O-acetylhomoserine (thiol)-lyase, EC 2.5.1.49
   O-Acetyl-L-homoserine + Hydrogen sulfide -> Acetate + H+ + L-homocysteine  (cytosol)
   Genes: ERR1022437.contigs.RAST.CDS.1078 or ERR1022437.contigs.RAST.CDS.2252

6. 5-MethyltetrahydrofolateL-homocysteine S-methyltransferase, EC 2.1.1.13
   5-Methyltetrahydrofolate + L-homocysteine <-> H+ + L-methionine + 5,6,7,8-Tetrahydrofolate  (cytosol)
   Genes: ERR1022437.contigs.RAST.CDS.1839

7. Methionine Adenosyltransferase, EC 2.5.1.6
   ATP + H2O + L-methionine -> S-Adenosyl-L-methionine + phosphate + Diphosphate  (cytosol)
   Genes: ERR1022437.contigs.RAST.CDS.2324 or ERR1022437.contigs.RAST.CDS.2673

8. cysteine synthase, EC 2.5.1.47
   O-Acetyl-L-serine + Hydrogen sulfide -> Acetate + L-cysteine + H+  (cytosol)
   Genes: ERR1022437.contigs.RAST.CDS.1076

9. O-Acetyl-L-homoserine succinate-lyase (adding cysteine), EC 2.5.1.48
   O-Acetyl-L-homoserine + L-cysteine -> Acetate + L-cystathionine + H+  (cytosol)
   Genes: ERR1022437.contigs.RAST.CDS.705

10. cystathionine b-lyase, EC 4.4.1.8
   L-cystathionine + H2O -> L-homocysteine + Ammonium + Pyruvate  (cytosol)
   Genes: ERR1022437.contigs.RAST.CDS.704

11. O-succinylhomoserine lyase reversible, EC 4.2.99.9
   L-cysteine + O-Succinyl-L-homoserine <-> L-cystathionine + H+ + Succinate  (cytosol)
   Genes: ERR1022437.contigs.RAST.CDS.705

12. O-succinylhomoserine lyase (elimination), reversible, EC 4.2.99.9
   H2O + O-Succinyl-L-homoserine <-> 2-Oxobutanoate + H+ + Ammonium + Succinate  (cytosol)
   Genes: ERR1022437.contigs.RAST.CDS.705

13. O-succinylhomoserine lyase (H2S), irreversible, EC 4.2.99.9
   Hydrogen sulfide + O-Succinyl-L-homoserine -> H+ + L-homocysteine + Succinate  (cytosol)
   Genes: ERR1022437.contigs.RAST.CDS.2252 or ERR1022437.contigs.RAST.CDS.1078

14. S-adenosylhomocysteine nucleosidase reversible, EC 3.2.2.9
   S-Adenosyl-L-homocysteine + H2O <-> Adenine + S-Ribosyl-L-homocysteine  (cytosol)
   Genes: (ERR1022437.contigs.RAST.CDS.3675 or ERR1022437.contigs.RAST.CDS.1060) and (ERR1022437.contigs.RAST.CDS.1060 or ERR1022437.contigs.RAST.CDS.3675)

15. S-ribosylhomocysteine cleavage enzyme, EC 4.4.1.21
   S-Ribosyl-L-homocysteine -> 4,5-dihydroxy-2,3-pentanedione + L-homocysteine  (cytosol)
   Genes: ERR1022437.contigs.RAST.CDS.1612

16. homoserine O-succinyltransferase, EC 2.3.1.46
   L-homoserine + Succinyl-CoA -> CoA + O-Succinyl-L-homoserine  (cytosol)
   Genes: ERR1022437.contigs.RAST.CDS.3087

17. Serine acetyltransferase (EC 2.3.1.30)
   Acetyl-CoA + L-serine -> O-Acetyl-L-serine + CoA  (cytosol)
   Genes: ERR1022437.contigs.RAST.CDS.1055

18. L-Serine Ammonia-Lyase Ec:4.3.1.17
   L-serine -> Ammonium + Pyruvate  (cytosol)
   Genes: ERR1022437.contigs.RAST.CDS.3076 and ERR1022437.contigs.RAST.CDS.3075

Subsystem: Methionine and cysteine metabolism